Malonyl-CoA biosynthesis in Modestobacter caceresii

Class: Lipid metabolism. Proteins placed by automatic annotation (unreviewed entries).

Sub-pathway: malonyl-CoA from acetyl-CoA
Step 1 of 1: acetyl-CoA carboxytransferase (EC 2.1.3.15). Genes: accD (IN07_04560, A0A098YBX8)
  N(6)-carboxybiotinyl-L-lysyl-[protein] + acetyl-CoA = N(6)-biotinyl-L-lysyl-[protein] + malonyl-CoA [RHEA:54728]
